phaeogem Chrysoparadoxa australica: genome-scale metabolic model of Chrysoparadoxa australica (continued)
- tetrahydroxyxanthone biosynthesis (from benzoate): 1, 1
- anaerobic aromatic compound degradation (Thauera aromatica): 1, 1
- D-phenylglycine degradation: 1, 1
- PWY-8184: 1, 10
- L-isoleucine degradation II: 1, 10
- anteiso-branched-chain fatty acid biosynthesis: 1, 10
- L-leucine degradation V (oxidative Stickland reaction): 1, 10
- odd iso-branched-chain fatty acid biosynthesis: 1, 10
- L-leucine degradation III: 1, 10
- L-alanine biosynthesis I: 1, 10
- L-valine degradation II: 1, 10
- L-valine degradation III (oxidative Stickland reaction): 1, 10
- even iso-branched-chain fatty acid biosynthesis: 1, 10
- phenylpropanoids methylation (ice plant): 1, 2
- scopoletin biosynthesis: 1, 2
- chlorogenic acid biosynthesis I: 1, 2
- capsaicin biosynthesis: 1, 2
- D-carnitine degradation II: 1, 1
- carnosine biosynthesis: 1, 10
- methanol oxidation to formaldehyde IV: 1, 7
- 2-nitrotoluene degradation: 1, 1
- toluene degradation to 2-hydroxypentadienoate (via toluene-cis-diol): 1, 1
- toluene degradation to 2-hydroxypentadienoate I (via o-cresol): 1, 1
- catechol degradation to 2-hydroxypentadienoate I: 1, 1
- cellulose biosynthesis: 1, 7
- choline-O-sulfate degradation: 1, 2
- salinosporamide A biosynthesis: 1, 3
- creatine-phosphate biosynthesis: 1, 3
- PWY-8028: 1, 1
- mangrove triterpenoid biosynthesis: 1, 1
- cyclohexanol degradation: 1, 2
- starch degradation IV: 1, 2
- L-cysteine degradation I: 1, 2
- pyrimidine nucleobases salvage II: 1, 2
- pyrimidine ribonucleosides salvage III: 1, 2
- pyrimidine ribonucleosides salvage II: 1, 6
- methylglyoxal degradation VI: 1, 12
- ribitol degradation: 1, 2
- D-arabinose degradation II: 1, 2
- D-arabinose degradation I: 1, 1
- L-glucose degradation: 1, 1
- hypusine biosynthesis: 1, 2
- 2-deoxy-D-ribose degradation I: 1, 2
- biotin biosynthesis from 8-amino-7-oxononanoate II: 1, 7
- butachlor degradation: 1, 1
- factor 430 biosynthesis: 1, 3
- dimethylsulfoniopropanoate degradation I (cleavage): 1, 1
- superpathway of dimethylsulfoniopropanoate degradation: 1, 1
- PWY-8274: 1, 6
- superpathway of adenosylcobalamin salvage from cobinamide I: 1, 1
- superpathway of adenosylcobalamin salvage from cobinamide II: 1, 1
- adenosylcobalamin biosynthesis from adenosylcobinamide-GDP I: 1, 1
- demethylmenaquinol-8 biosynthesis I: 1, 1
- dolichol and dolichyl phosphate biosynthesis: 1, 1
- pyrimidine deoxyribonucleotides dephosphorylation: 1, 25
- fatty acid beta-oxidation III (unsaturated, odd number): 1, 5
- D-threitol degradation: 1, 1
- estradiol biosynthesis I (via estrone): 1, 6
- choline biosynthesis I: 1, 5
- ophiobolin F biosynthesis: 1, 13
- fusicoccin A biosynthesis: 1, 13
- paspaline biosynthesis: 1, 13
- brassicicene C biosynthesis: 1, 13
- plaunotol biosynthesis: 1, 13
- geranylgeranyl diphosphate biosynthesis: 1, 13
- bacterial bioluminescence: 1, 1
- cyanide detoxification II: 1, 2
- carbon tetrachloride degradation II: 1, 1
- methanogenesis from H2 and CO2: 1, 1
- methyl-coenzyme M oxidation to CO2: 1, 1
- methoxylated aromatic compound degradation II: 1, 1
- reductive acetyl coenzyme A pathway II (autotrophic methanogens): 1, 1
- sucrose degradation VII (sucrose 3-dehydrogenase): 1, 8
- sucrose degradation I (sucrose phosphotransferase): 1, 8
- lactate biosynthesis (archaea): 1, 1
- 4-aminobutanoate degradation I: 1, 1
- D-galactose degradation II: 1, 2
- L-ascorbate biosynthesis VII (plants, D-galacturonate pathway): 1, 4
- GDP-mycosamine biosynthesis: 1, 1
- GDP-L-colitose biosynthesis: 1, 1
- GDP-D-perosamine biosynthesis: 1, 1
- GDP-L-fucose biosynthesis I (from GDP-D-mannose): 1, 1
- PWY-8225: 1, 1
- GDP-N-formyl-alpha-D-perosamine biosynthesis: 1, 1
- gentisate degradation II: 1, 1
- salicylate degradation IV: 1, 1
- 2-O-alpha-mannosyl-D-glycerate degradation: 1, 8
- Escherichia coli serotype O:56 O antigen biosynthesis: 1, 2
- Escherichia coli serotype O:15 O antigen biosynthesis: 1, 2
- Escherichia coli serotype O:50 O antigen biosynthesis: 1, 2
- Escherichia coli serotype O:9a O antigen biosynthesis: 1, 2
- Escherichia coli serotype O:9 O antigen biosynthesis: 1, 2
- Escherichia coli serotype O:169 O antigen biosynthesis: 1, 2
- Escherichia coli serotype O:149/Shigella boydii serotype O1 O antigen biosynthesis: 1, 2
- Escherichia coli serotype O:104 O antigen biosynthesis: 1, 2
- Escherichia coli serotype O:7 O antigen biosynthesis: 1, 2
- Escherichia coli serotype O:152 O antigen biosynthesis: 1, 2
- Escherichia coli serotype O:183/Shigella boydii serotype O:10 O antigen biosynthesis: 1, 2
- Escherichia coli serotype O:111/Salmonella enterica serotype O:35 O antigen biosynthesis: 1, 2
- Escherichia coli serotype O:52 O antigen biosynthesis: 1, 2
- Salmonella enterica serotype O:18 O antigen biosynthesis: 1, 2
- Shigella boydii serotype 6 O antigen biosynthesis: 1, 2
- Salmonella enterica serotype O:6,7 O antigen biosynthesis: 1, 2
- Escherichia coli serotype O:21/Salmonella enterica serotype O:38 O antigen biosynthesis: 1, 2
- Escherichia coli serotype O:128 O antigen biosynthesis: 1, 2
- Escherichia coli serotype O:71/Salmonella enterica serotype O:28ac O antigen biosynthesis: 1, 2
- Escherichia coli serotype O:49 O antigen biosynthesis: 1, 2
- Escherichia coli serotype O:8 O antigen biosynthesis: 1, 2
- Escherichia coli serotype O:177 O antigen biosynthesis: 1, 2
- Escherichia coli serotype O:55/Salmonella enterica serotype O:50 O antigen biosynthesis: 1, 2
- Escherichia coli serotype O:77/Salmonella enterica serotype O:6,14 O antigen biosynthesis: 1, 2
- enterobacterial common antigen biosynthesis: 1, 2
- Salmonella enterica serotype O:39 O antigen biosynthesis: 1, 2
- Escherichia coli serotype O:117 O antigen biosynthesis: 1, 2
- Escherichia coli serotype O:107 O antigen biosynthesis: 1, 2
- Escherichia coli serotype O:2 O antigen biosynthesis: 1, 2
- Escherichia coli serotype O:157/Salmonella enterica serotype O:30 O antigen biosynthesis: 1, 2
- Escherichia coli serotype O:51/Salmonella enterica serotype O:57 O antigen biosynthesis: 1, 2
- trehalose degradation IV: 1, 6
- D-gluconate degradation: 1, 2
- L-glutamate biosynthesis II: 1, 4
- L-glutamate degradation X: 1, 4
- L-glutamate degradation I: 1, 5
- ethene biosynthesis IV (engineered): 1, 5
- L-glutamate biosynthesis V: 1, 5
- L-glutamate biosynthesis IV: 1, 9
- L-glutamine degradation II: 1, 9
- L-glutamine degradation I: 1, 7
- L-glutamate biosynthesis I: 1, 7
- L-aspartate degradation III (anaerobic): 1, 15
- L-aspartate degradation II (aerobic): 1, 15
- L-glutamine biosynthesis I: 1, 15
- homoglutathione biosynthesis: 1, 3
- L-glutamate degradation IX (via 4-aminobutanoate): 1, 3
- L-glutamate biosynthesis III: 1, 4
- glycerol degradation II: 1, 1
- cylindrospermopsin biosynthesis: 1, 1
- guadinomine B biosynthesis: 1, 1
- glycolate and glyoxylate degradation III: 1, 4
- glycine biosynthesis I: 1, 3
- viridicatumtoxin biosynthesis: 1, 30
- (3R)-linalool biosynthesis: 1, 30
- geranyl diphosphate biosynthesis: 1, 30
- linalool biosynthesis I: 1, 30
- ipsdienol biosynthesis: 1, 30
- (3S)-linalool biosynthesis: 1, 30
- tetrahydromonapterin biosynthesis: 1, 2
- L-arginine degradation X (arginine monooxygenase pathway): 1, 2
- guanine and guanosine salvage III: 1, 1
- 6-hydroxymethyl-dihydropterin diphosphate biosynthesis V (Pyrococcus): 1, 4
- heme a biosynthesis: 1, 3
- acyl carrier protein metabolism: 1, 3
- acyl carrier protein activation: 1, 3
- cytochrome c biogenesis (system II type): 1, 2
- cytochrome c biogenesis (system III type): 1, 2
- coenzyme B biosynthesis: 1, 2
- 4-hydroxymandelate degradation: 1, 1
- salicylate biosynthesis II: 1, 5
- 2,3-dihydroxybenzoate biosynthesis: 1, 5
- salicylate biosynthesis I: 1, 5
- methylglyoxal degradation V: 1, 4
- pyruvate fermentation to lactate: 1, 1
- lanosterol biosynthesis: 1, 1
- L-carnitine degradation I: 1, 5
- divinyl ether biosynthesis II: 1, 6
- nicotinate degradation II: 1, 2
- picolinate degradation: 1, 2
- nicotine degradation III (VPP pathway): 1, 2
- nicotinate degradation I: 1, 2
- pinoresinol degradation: 1, 1
- 4-nitrophenol degradation I: 1, 1
- 4-hydroxyacetophenone degradation: 1, 1
- mupirocin biosynthesis: 1, 5
- tetracenomycin C biosynthesis: 1, 3
- mannitol degradation I: 1, 2
- PWY3O-1743: 1, 7
- D-mannose degradation I: 1, 7
- mannitol biosynthesis: 1, 7
- L-cysteine degradation III: 1, 6
- phenylmercury acetate degradation: 1, 3
- conversion of succinate to propanoate: 1, 4
- S-methyl-5'-thioadenosine degradation IV: 1, 1
- 3-phenylpropanoate and 3-(3-hydroxyphenyl)propanoate degradation to 2-hydroxypentadienoate: 1, 1
- S-methyl-L-methionine cycle: 1, 6
- di-myo-inositol phosphate biosynthesis: 1, 3
- myo-inositol degradation II: 1, 6
- N-acetylglucosamine degradation II: 1, 1
- heparan sulfate degradation: 1, 2
- PWY-8148: 1, 8
- NADH to cytochrome bo oxidase electron transfer I: 1, 59
- menaquinol-4 biosynthesis II: 1, 14
- N-acetylneuraminate and N-acetylmannosamine degradation I: 1, 2
- aromatic polyketides biosynthesis: 1, 1
- ammonia oxidation II (anaerobic): 1, 5
- nitrite-dependent anaerobic methane oxidation: 1, 5
- L-proline biosynthesis II (from arginine): 1, 2
- L-ornithine degradation I (L-proline biosynthesis): 1, 2
- oxalate degradation V: 1, 1
- chloramphenicol biosynthesis: 1, 5
- superpathway of coenzyme A biosynthesis III (mammals): 1, 3
- phosphopantothenate biosynthesis II: 1, 3
- D-sorbitol biosynthesis I: 1, 10
- sucrose biosynthesis III: 1, 10
- CDP-6-deoxy-D-gulose biosynthesis: 1, 11
- cyclic electron flow: 1, 2
- L-phenylalanine biosynthesis III (cytosolic, plants): 1, 7
- 3-dimethylallyl-4-hydroxybenzoate biosynthesis: 1, 3
- glutathione-glutaredoxin redox reactions: 1, 0
- (S)-propane-1,2-diol degradation: 1, 3
- protein citrullination: 1, 1
- PRPP biosynthesis: 1, 8
- protective electron sinks in the thylakoid membrane (PSII to PTOX): 1, 5
- N-methyl-Δ1-pyrrolinium cation biosynthesis: 1, 1
- superpathway of glycolysis, pyruvate dehydrogenase, TCA, and glyoxylate bypass: 1, 5
- rutin degradation: 1, 3
- queuosine biosynthesis II (queuine salvage): 1, 2
- pyoverdine I biosynthesis: 1, 1
- 3-methylthiopropanoate biosynthesis: 1, 2
- dimethylsulfoniopropanoate biosynthesis III (algae and phytoplankton): 1, 1
- L-homomethionine biosynthesis: 1, 1
- sulfide oxidation I (to sulfur globules): 1, 3
- hydrogen to fumarate electron transfer: 1, 13
- NADH to fumarate electron transfer: 1, 13
- roseoflavin biosynthesis: 1, 3
- ribose phosphorylation: 1, 11
- putrescine degradation III: 1, 1
- S-methyl-5'-thioadenosine degradation III: 1, 4
- cinnamate and 3-hydroxycinnamate degradation to 2-hydroxypentadienoate: 1, 1
- jasmonoyl-L-isoleucine inactivation: 1, 2
- phosphatidylserine biosynthesis I: 1, 2
- spirilloxanthin and 2,2'-diketo-spirilloxanthin biosynthesis: 1, 1
- sorgoleone biosynthesis: 1, 7
- esterified suberin biosynthesis: 1, 2
- L-phenylalanine degradation II (anaerobic): 1, 14
- phenylethylamine degradation I: 1, 9
- penicillin G and penicillin V biosynthesis: 1, 4
- phenylacetate degradation II (anaerobic): 1, 4
- retinol biosynthesis: 1, 6
- the visual cycle I (vertebrates): 1, 6
- rebeccamycin biosynthesis: 1, 4
- pyrrolnitrin biosynthesis: 1, 4
- superpathway of sulfide oxidation (Acidithiobacillus ferrooxidans): 1, 0
- L-dopa degradation: 1, 1
- seleno-amino acid detoxification and volatilization I: 1, 1
- homocarnosine biosynthesis: 1, 10
- trans-caffeate degradation (aerobic): 1, 1
- caffeoylglucarate biosynthesis: 1, 1
- pyridoxal 5'-phosphate biosynthesis II: 1, 3
- ceramide degradation: 1, 3
- phloridzin biosynthesis: 1, 1
- 8-amino-7-oxononanoate biosynthesis II: 1, 6
- 8-amino-7-oxononanoate biosynthesis IV: 1, 6
- gibberellin inactivation I (2beta-hydroxylation): 1, 1
- caffeine degradation V (bacteria, via trimethylurate): 1, 1
- 3-sulfopropanediol degradation: 1, 2
- sulfolactate degradation III: 1, 11
- coenzyme M biosynthesis II: 1, 11
- fluoroacetate degradation: 1, 1
- pyocyanin biosynthesis: 1, 3
- neurosporaxanthin biosynthesis: 1, 1
- glucosylglycerate biosynthesis I: 1, 1
- mannosylglucosylglycerate biosynthesis I: 1, 1
- L-rhamnose degradation III: 1, 1
- L-ascorbate degradation IV: 1, 6
- neolacto-series glycosphingolipids biosynthesis: 1, 1
- solasodine glycosylation: 1, 2
- sulfoacetaldehyde degradation III: 1, 1
- rhamnogalacturonan type I degradation II (bacteria): 1, 10
- 4,4'-diapolycopenedioate biosynthesis: 1, 3
- sulfoquinovosyl diacylglycerol biosynthesis: 1, 6
- galactolipid biosynthesis II: 1, 3
- ferulate and sinapate biosynthesis: 1, 1
- ornithine lipid biosynthesis: 1, 1
- tRNA-uridine 2-thiolation (cytoplasmic): 1, 3
- fatty acid beta-oxidation V (unsaturated, odd number, di-isomerase-dependent): 1, 2
- retinoate biosynthesis I: 1, 3
- L-alanine biosynthesis III: 1, 12
- base-degraded thiamine salvage: 1, 5
- androstenedione degradation: 1, 1
- selenate reduction: 1, 1
- PWY-8292: 1, 1
- ethylbenzene degradation (anaerobic): 1, 3
- lipoate salvage II: 1, 3
- paromamine biosynthesis I: 1, 1
- kanamycin biosynthesis: 1, 1
- heptadecane biosynthesis: 1, 1
- N1-methyl-N3-aminocarboxypropyl-pseudouridine-modified rRNA biosynthesis: 1, 1
- icosapentaenoate biosynthesis II (6-desaturase, mammals): 1, 2
- UDP-2,3-diacetamido-2,3-dideoxy-alpha-D-mannuronate biosynthesis: 1, 2
- 5-deoxystrigol biosynthesis: 1, 3
- 4-hydroxy-2-nonenal detoxification: 1, 1
- quercetin glucoside degradation (Allium): 1, 8
- phosphatidylethanolamine biosynthesis III: 1, 3
- phosphatidylserine biosynthesis II: 1, 3
- 7-dehydroporiferasterol biosynthesis: 1, 3
- tunicamycin biosynthesis: 1, 13
- indole-3-acetate biosynthesis V (bacteria and fungi): 1, 2
- indole glucosinolate activation (herbivore attack): 1, 2
- blasticidin S biosynthesis: 1, 4
- arginomycin biosynthesis: 1, 4
- luteolinidin 5-O-glucoside biosynthesis: 1, 1
- apigeninidin 5-O-glucoside biosynthesis: 1, 1
- ergothioneine biosynthesis II (fungi): 1, 1
- oleate beta-oxidation (reductase-dependent, yeast): 1, 2
- L-arabinose degradation I: 1, 0
- lincomycin A biosynthesis: 1, 0
- (5R)-carbapenem carboxylate biosynthesis: 1, 5
- bombykol biosynthesis: 1, 1
- 2-chloroacrylate degradation I: 1, 3
- protein O-[N-acetyl]-glucosylation: 1, 11
- sulfoquinovose degradation I: 1, 1
- sulfite oxidation V (SoeABC): 1, 1
- glycerol-3-phosphate to hydrogen peroxide electron transport: 1, 7
- D-arginine degradation: 1, 0
- stigma estolide biosynthesis: 1, 6
- protein N-glycosylation (Haloferax volcanii): 1, 6
- L-cysteine biosynthesis II (tRNA-dependent): 1, 3
- peptidoglycan maturation (meso-diaminopimelate containing): 1, 13
- tRNA-uridine 2-thiolation (mammalian mitochondria): 1, 2
- beta-dihydromenaquinone-9 biosynthesis: 1, 1
- prenylated FMNH2 biosynthesis: 1, 1
- actinomycin D biosynthesis: 1, 1
- quinoxaline-2-carboxylate biosynthesis: 1, 1
- 3-hydroxyquinaldate biosynthesis: 1, 1
- chlorophyll a degradation II: 1, 0
- chlorophyll a degradation I: 1, 0
- aurachin A, B, C and D biosynthesis: 1, 0
- carbon monoxide oxidation to CO2: 1, 6
- lipoprotein posttranslational modification: 1, 2
- phycoviolobilin biosynthesis: 1, 1
- phycocyanobilin biosynthesis: 1, 1
- heme degradation II: 1, 1
- propane degradation I: 1, 1
- acetone degradation I (to methylglyoxal): 1, 0
- cholesterol degradation to androstenedione II (cholesterol dehydrogenase): 1, 1
- cholesterol degradation to androstenedione III (anaerobic): 1, 1
- nocardicin A biosynthesis: 1, 1
- glyphosate degradation II: 1, 6
- chlorotetracycline biosynthesis: 1, 1
- ABH and Lewis epitopes biosynthesis from type 1 precursor disaccharide: 1, 2
- lupulone and humulone biosynthesis: 1, 6
- colupulone and cohumulone biosynthesis: 1, 6
- adlupulone and adhumulone biosynthesis: 1, 6
- D-altritol and galactitol degradation: 1, 1
- coenzyme B/coenzyme M regeneration II (ferredoxin-dependent): 1, 2
- coenzyme B/coenzyme M regeneration IV (H2-dependent): 1, 2
- coenzyme B/coenzyme M regeneration III (coenzyme F420-dependent): 1, 2
- coenzyme B/coenzyme M regeneration V (formate-dependent): 1, 2
- cis-alkene biosynthesis: 1, 1
- hentriaconta-3,6,9,12,15,19,22,25,28-nonaene biosynthesis: 1, 1
- D-threonate degradation: 1, 1
- D-erythronate degradation I: 1, 1
- formate to nitrite electron transfer: 1, 7
- formaldehyde oxidation V (bacillithiol-dependent): 1, 1
- firefly bioluminescence: 1, 5
- nickel cofactor biosynthesis: 1, 2
- lauryl-hydroxychlorobactene glucoside biosynthesis: 1, 1
- adeninyl adenosylcobamide biosynthesis from adenosylcobinamide-GDP: 1, 1
- benzimidazolyl adenosylcobamide biosynthesis from adenosylcobinamide-GDP: 1, 1
- 5-hydroxybenzimidazolyl adenosylcobamide biosynthesis from adenosylcobinamide-GDP: 1, 1
- 5-methoxybenzimidazolyl adenosylcobamide biosynthesis from adenosylcobinamide-GDP: 1, 1
- 5-methoxy-6-methylbenzimidazolyl adenosylcobamide biosynthesis from adenosylcobinamide-GDP: 1, 1
- 5-methylbenzimidazolyl adenosylcobamide biosynthesis from adenosylcobinamide-GDP: 1, 1
- 2-methyladeninyl adenosylcobamide biosynthesis from adenosylcobinamide-GDP: 1, 1
- adenosylcobinamide-GDP salvage from cobinamide I: 1, 0
- adenosylcobinamideGDP salvage from cobinamide II: 1, 0
- ricinoleate biosynthesis: 1, 4
- petrobactin biosynthesis: 1, 3
- S-(6-hydroxy-4-methylhexan-4-yl)-L-cysteinylglycine degradation: 1, 11
- demethylmenaquinol-4 biosynthesis: 1, 1
- vanillin and vanillate degradation I: 1, 1
- cellulose degradation II (fungi): 1, 28
- anandamide lipoxygenation: 1, 2
- fructosyllysine and glucosyllysine metabolism: 1, 0
- arsenite methylation (bacterial): 1, 0
- chlorophyll b2 biosynthesis: 1, 1
- bis(guanylyl tungstenpterin) cofactor biosynthesis: 1, 1
- L-ascorbate degradation V: 1, 0
- cytidylyl copper-molybdenum cofactor biosynthesis: 1, 0
- bis(guanylyl molybdopterin) cofactor sulfurylation: 1, 12
- cyanophycin metabolism: 1, 1
- acrylate degradation II: 1, 2
- backdoor pathway of androgen biosynthesis: 1, 1
- S-(2-succinyl)-L-cysteine degradation: 1, 0
- capsiconiate biosynthesis: 1, 2
- beta-alanine degradation II: 1, 3
- beta-alanine degradation I: 1, 3
- echinatin biosynthesis: 1, 4
- isoflavonoid biosynthesis I: 1, 4
- canavanine degradation: 1, 4
- ammonia oxidation III: 1, 0
- glutamate removal from folates: 1, 2
- indole-3-acetate degradation II: 1, 1
- 1,8-cineole degradation: 1, 1
- alkane oxidation: 1, 1
- bacteriochlorophyll d biosynthesis: 1, 1
- chlorophyll a biosynthesis I: 1, 1
- bacteriochlorophyll e biosynthesis: 1, 1
- bacteriochlorophyll a biosynthesis: 1, 1
- bacteriochlorophyll c biosynthesis: 1, 1
- phosphatidylcholine resynthesis via glycerophosphocholine: 1, 4
- diacylglycerol biosynthesis (PUFA enrichment in oilseed): 1, 4
- NAD salvage pathway III (to nicotinamide riboside): 1, 5
- acetaldehyde biosynthesis II: 1, 1
- pyruvate fermentation to acetate VIII: 1, 1
- pyruvate fermentation to acetoin III: 1, 1
- beta-alanine biosynthesis I: 1, 2
- putrescine degradation IV: 1, 0
- L-asparagine degradation II: 1, 6
- volatile esters biosynthesis (during fruit ripening): 1, 1
- volatile benzenoid biosynthesis I (ester formation): 1, 1
- 4-aminobutanoate degradation IV: 1, 3
- carbazole degradation: 1, 0
- fluorene degradation I: 1, 0
- sterculate biosynthesis: 1, 6
- L-histidine degradation V: 1, 1
- pinobanksin biosynthesis: 1, 4
- phytol salvage pathway: 1, 1
- L-methionine degradation III: 1, 1
- L-ascorbate biosynthesis II (L-gulose pathway): 1, 2
- GDP-L-galactose biosynthesis: 1, 2
- extended VTC2 cycle: 1, 2
- VTC2 cycle: 1, 2
- leucodelphinidin biosynthesis: 1, 1
- acyl-[acyl-carrier protein] thioesterase pathway: 1, 4
- alkane biosynthesis II: 1, 24
- long-chain fatty acid activation: 1, 24
- putrescine degradation V: 1, 1
- lactucaxanthin biosynthesis: 1, 1
- methanogenesis from trimethylamine: 1, 4
- cardiolipin and phosphatidylethanolamine biosynthesis (Xanthomonas): 1, 2
- sulfide oxidation II (sulfide dehydrogenase): 1, 2
- N-hydroxy-L-pipecolate biosynthesis: 1, 0
- L-lysine degradation VI: 1, 0
- L-lysine degradation IX: 1, 0
- L-lysine degradation VIII: 1, 0
- L-lysine degradation III: 1, 11
- L-lysine degradation I: 1, 11
- molybdenum cofactor sulfulylation (eukaryotes): 1, 4
- sulfur reduction II (via polysulfide): 1, 0
- betacyanin biosynthesis: 1, 0
- diethylphosphate degradation: 1, 1
- L-lyxonate degradation: 1, 1
- ethiin metabolism: 1, 0
- alliin metabolism: 1, 0
- methiin metabolism: 1, 0
- propanethial S-oxide biosynthesis: 1, 0
- (Z)-phenylmethanethial S-oxide biosynthesis: 1, 0
- isopropylamine degradation: 1, 6
- octaprenyl diphosphate biosynthesis: 1, 1
- 3,5-dimethoxytoluene biosynthesis: 1, 1
- all-trans-decaprenyl diphosphate biosynthesis: 1, 2
- validamycin biosynthesis: 1, 1
- gadusol biosynthesis: 1, 1
- menaquinol-7 biosynthesis: 1, 1
- demethylmenaquinol-9 biosynthesis: 1, 1
- demethylmenaquinol-6 biosynthesis I: 1, 1
- menaquinol-10 biosynthesis: 1, 1
- menaquinol-11 biosynthesis: 1, 1
- menaquinol-12 biosynthesis: 1, 1
- menaquinol-13 biosynthesis: 1, 1
- mycobacterial sulfolipid biosynthesis: 1, 4
- palmitoleate biosynthesis II (plants and bacteria): 1, 4
- stearate biosynthesis III (fungi): 1, 3
- sporopollenin precursors biosynthesis: 1, 3
- dimorphecolate biosynthesis: 1, 5
- dimethylsulfoniopropanoate biosynthesis II (Spartina): 1, 3
- dimethylsulfoniopropanoate biosynthesis I (Wollastonia): 1, 3
- methanesulfonate degradation: 1, 1
- arsenic detoxification (plants): 1, 5
- arsenate detoxification III: 1, 5
- cardenolide glucosides biosynthesis: 1, 2
- vitamin D3 biosynthesis: 1, 1
- 3-chlorotoluene degradation II: 1, 1
- UDP-N-acetyl-beta-L-fucosamine biosynthesis: 1, 2
- superpathway of UDP-N-acetylglucosamine-derived O-antigen building blocks biosynthesis: 1, 2
- CMP-diacetamido-8-epilegionaminic acid biosynthesis: 1, 2
- UDP-N-acetyl-beta-L-quinovosamine biosynthesis: 1, 2
- oxalate degradation II: 1, 4
- DIBOA-glucoside biosynthesis: 1, 5
- guanylyl molybdenum cofactor biosynthesis: 1, 1
- two-component alkanesulfonate monooxygenase: 1, 1
- taurine degradation IV: 1, 1
- methanol oxidation to carbon dioxide: 1, 1
- nitrate reduction VIII (dissimilatory): 1, 4
- nitrate reduction III (dissimilatory): 1, 4
- putrescine degradation II: 1, 1
- methylglyoxal degradation III: 1, 6
- detoxification of reactive carbonyls in chloroplasts: 1, 6
- candicidin biosynthesis: 1, 16
- lipid A-core biosynthesis (Salmonella): 1, 2
- urea degradation I: 1, 0
- uracil degradation III: 1, 0
- cyanuric acid degradation I: 1, 0
- muropeptide degradation: 1, 2
- glycerol-3-phosphate to cytochrome bo oxidase electron transfer: 1, 7
- pyruvate to cytochrome bd oxidase electron transfer: 1, 1
- L-fucose degradation II: 1, 1
- NADH to cytochrome bo oxidase electron transfer II: 1, 29
- cytidylyl molybdenum cofactor biosynthesis: 1, 1
- cis-zeatin biosynthesis: 1, 4
- proline to cytochrome bo oxidase electron transfer: 1, 5
- ketogluconate metabolism: 1, 1
- guaiacol biosynthesis: 1, 1
- actinorhodin biosynthesis: 1, 2
- lutein biosynthesis: 1, 1
- chlorobactene biosynthesis: 1, 1
- succinate to plastoquinol oxidase: 1, 13
- ceramide degradation by alpha-oxidation: 1, 1
- phosphatidylcholine biosynthesis IV: 1, 1
- L-dopa degradation II (bacterial): 1, 9
- aspirin triggered resolvin E biosynthesis: 1, 1
- L-phenylalanine degradation I (aerobic): 1, 4
- L-tyrosine biosynthesis IV: 1, 4
- nicotine degradation IV: 1, 9
- anandamide degradation: 1, 1
- kanosamine biosynthesis II: 1, 3
- indole-3-acetate biosynthesis I: 1, 2
- carbaryl degradation: 1, 1
- naphthalene degradation (aerobic): 1, 1
- indole-3-acetate biosynthesis III (bacteria): 1, 2
- cuticular wax biosynthesis: 1, 1
- S-adenosyl-L-methionine biosynthesis: 1, 3
- salicylate degradation I: 1, 8
- sedoheptulose bisphosphate bypass: 1, 12
- N-3-oxalyl-L-2,3-diaminopropanoate biosynthesis: 1, 4
- D-cycloserine biosynthesis: 1, 4
- superpathway of polyamine biosynthesis II: 1, 2
- indolmycin biosynthesis: 1, 0
- epoxysqualene biosynthesis: 1, 2
- (S,S)-butanediol biosynthesis: 1, 2
- (S,S)-butanediol degradation: 1, 2
- pyruvate fermentation to acetate VI: 1, 4
- succinate to cytochrome bo oxidase electron transfer: 1, 13
- sulfite oxidation III: 1, 4
- dissimilatory sulfate reduction I (to hydrogen sufide)): 1, 4
- sulfite oxidation II: 1, 2
- sulfite oxidation IV: 1, 3
- sulfur oxidation II (Fe+3-dependent): 1, 0
- D-tagatose degradation: 1, 1
- taurine degradation I: 1, 1
- thiamine salvage I: 1, 1
- thiamine salvage III: 1, 3
- thiamine triphosphate metabolism: 1, 1
- acyl-CoA hydrolysis: 1, 8
- thioredoxin pathway: 1, 31
- thiosulfate disproportionation IV (rhodanese): 1, 14
- L-threonine degradation V: 1, 12
- L-threonine degradation IV: 1, 3
- glycine biosynthesis IV: 1, 3
- nonaprenyl diphosphate biosynthesis I: 1, 2
- hexaprenyl diphosphate biosynthesis: 1, 2
- oleandomycin activation/inactivation: 1, 4
- trehalose biosynthesis III: 1, 9
- tropane alkaloids biosynthesis: 1, 4
- superpathway of hyoscyamine (atropine) and scopolamine biosynthesis: 1, 4
- calystegine biosynthesis: 1, 1
- L-tryptophan degradation VIII (to tryptophol): 1, 11
- L-tryptophan degradation IV (via indole-3-lactate): 1, 11
- betalamic acid biosynthesis: 1, 1
- rosmarinic acid biosynthesis II: 1, 1
- L-tyrosine degradation II: 1, 17
- L-tyrosine degradation IV (to 4-methylphenol): 1, 17
- 4-hydroxyphenylpyruvate biosynthesis: 1, 17
- atromentin biosynthesis: 1, 17
- octopamine biosynthesis: 1, 9
- Amaryllidacea alkaloids biosynthesis: 1, 9
- hydroxycinnamic acid tyramine amides biosynthesis: 1, 9
- methanofuran biosynthesis: 1, 9
- UDP-beta-L-arabinose biosynthesis I (from UDP-alpha-D-xylose): 1, 2
- UDP-beta-L-rhamnose biosynthesis: 1, 3
- UDP-alpha-D-galacturonate biosynthesis I (from UDP-D-glucuronate): 1, 3
- L-ascorbate biosynthesis V (euglena, D-galacturonate pathway): 1, 3
- UDP-alpha-D-xylose biosynthesis: 1, 3
- UDP-N-acetyl-D-galactosamine biosynthesis I: 1, 3
- UDP-N-acetyl-alpha-D-mannosaminouronate biosynthesis: 1, 3
- colanic acid building blocks biosynthesis: 1, 8
- UDP-alpha-D-galactose biosynthesis: 1, 8
- superpathway of UDP-glucose-derived O-antigen building blocks biosynthesis: 1, 8
- UDP-alpha-D-glucuronate biosynthesis (from UDP-glucose): 1, 2
- pyrimidine nucleobases salvage I: 1, 5
- urate conversion to allantoin I: 1, 1
- urea degradation II: 1, 3
- allantoin degradation to glyoxylate III: 1, 1
- allantoin degradation to glyoxylate I: 1, 1
- allantoin degradation to glyoxylate II: 1, 1
- vicianin bioactivation: 1, 1
- D-xylose degradation VI: 1, 1
- ethylene glycol biosynthesis (engineered): 1, 1
- D-arabitol degradation: 1, 5